Fatty acid synthesis in Collinsella aerofaciens ERR1204034
Subsystem of AGORA2 Collinsella aerofaciens ERR1204034, a genome-scale metabolic model of Collinsella aerofaciens ERR1204034, version 2.01. It holds 92 reactions and 6 genes.

- 10-methyl-undecanoyl-ACP + proton + Malonyl-[acyl-carrier protein] => 12-methyl-3-oxo-tridecanoyl-ACP + acyl carrier protein + Carbon dioxide in the cytosol. 10-methyl-undecanoyl-ACPmalonyl-[acyl-carrier-protein] C-acyltransferase (decarboxylating) (EC 2.3.1.41), encoded by ERR1204034.contigs.RAST.CDS.1623 and ERR1204034.contigs.RAST.CDS.1618.
- 12-methyl-3-oxo-tridecanoyl-ACP + proton + Nicotinamide adenine dinucleotide phosphate - reduced <=> 12-methyl-3-hydroxy-tridecanoyl-ACP + Nicotinamide adenine dinucleotide phosphate in the cytosol. 12-methyl-3-oxo-tridecanoyl-ACPNADP+ oxidoreductase (EC 1.1.1.100), encoded by ERR1204034.contigs.RAST.CDS.1184 or ERR1204034.contigs.RAST.CDS.367 or ERR1204034.contigs.RAST.CDS.1619 or ERR1204034.contigs.RAST.CDS.650.
- 12-methyl-tridecanoyl-ACP + proton + Malonyl-[acyl-carrier protein] => 14-methyl-3-oxo-pentadecanoyl-ACP + acyl carrier protein + Carbon dioxide in the cytosol. 12-methyl-tridecanoyl-ACPmalonyl-[acyl-carrier-protein] C-acyltransferase (decarboxylating) (EC 2.3.1.41), encoded by ERR1204034.contigs.RAST.CDS.1618 and ERR1204034.contigs.RAST.CDS.1623.
- 14-methyl-3-oxo-pentadecanoyl-ACP + proton + Nicotinamide adenine dinucleotide phosphate - reduced <=> 14-methyl-3-hydroxy-pentadecanoyl-ACP + Nicotinamide adenine dinucleotide phosphate in the cytosol. 14-methyl-3-oxo-pentadecanoyl-ACPNADP+ oxidoreductase (EC 1.1.1.100), encoded by ERR1204034.contigs.RAST.CDS.1619 or ERR1204034.contigs.RAST.CDS.650 or ERR1204034.contigs.RAST.CDS.1184 or ERR1204034.contigs.RAST.CDS.367.
- 2-methylpropionyl-ACP,isobutyryl-ACP + proton + Malonyl-[acyl-carrier protein] => 4-methyl-3-oxo-pentanoyl-ACP + acyl carrier protein + Carbon dioxide in the cytosol. 2-methylpropionyl-ACPmalonyl-[acyl-carrier-protein] C-acyltransferase (decarboxylating) (EC 2.3.1.41), encoded by ERR1204034.contigs.RAST.CDS.1618 and ERR1204034.contigs.RAST.CDS.1623.
- 4-methyl-3-oxo-pentanoyl-ACP + proton + Nicotinamide adenine dinucleotide phosphate - reduced <=> 4-methyl-3-hydroxy-pentanoyl-ACP + Nicotinamide adenine dinucleotide phosphate in the cytosol. 4-methyl-3-oxo-pentanoyl-ACPNADP+ oxidoreductase (EC 1.1.1.100), encoded by ERR1204034.contigs.RAST.CDS.650 or ERR1204034.contigs.RAST.CDS.1619 or ERR1204034.contigs.RAST.CDS.367 or ERR1204034.contigs.RAST.CDS.1184.
- 3-methylbutanoyl-ACP,isovaleryl-ACP + proton + Malonyl-[acyl-carrier protein] => 5-methyl-3-oxo-hexanoyl-ACP + acyl carrier protein + Carbon dioxide in the cytosol. 3-methylbutanoyl-ACPmalonyl-[acyl-carrier-protein] C-acyltransferase (decarboxylating) (EC 2.3.1.41), encoded by ERR1204034.contigs.RAST.CDS.1618 and ERR1204034.contigs.RAST.CDS.1623.
- 5-methyl-3-oxo-hexanoyl-ACP + proton + Nicotinamide adenine dinucleotide phosphate - reduced <=> 5-methyl-3-hydroxy-hexanoyl-ACP + Nicotinamide adenine dinucleotide phosphate in the cytosol. 5-methyl-3-oxo-hexanoyl-ACPNADP+ oxidoreductase (EC 1.1.1.100), encoded by ERR1204034.contigs.RAST.CDS.367 or ERR1204034.contigs.RAST.CDS.1184 or ERR1204034.contigs.RAST.CDS.650 or ERR1204034.contigs.RAST.CDS.1619.
- 5-methyl-3-hydroxy-hexanoyl-ACP => 5-methyl-trans-hex-2-enoyl-ACP + Water in the cytosol. 5-methyl-3-hydroxy-hexanoyl-ACP hydro-lyase (EC 4.2.1.59), no gene assigned.
- 5-methyl-trans-hex-2-enoyl-ACP + proton + Nicotinamide adenine dinucleotide - reduced => 5-methyl-hexanoyl-ACP + Nicotinamide adenine dinucleotide in the cytosol. 5-methyl-trans-hex-2-enoyl-ACPNAD+ oxidoreductase (A-specific) (EC 1.3.1.9), no gene assigned.
- 5-methyl-hexanoyl-ACP + proton + Malonyl-[acyl-carrier protein] => 7-methyl-3-oxo-octanoyl-ACP + acyl carrier protein + Carbon dioxide in the cytosol. 5-methyl-hexanoyl-ACPmalonyl-[acyl-carrier-protein] C-acyltransferase (decarboxylating) (EC 2.3.1.41), encoded by ERR1204034.contigs.RAST.CDS.1618 and ERR1204034.contigs.RAST.CDS.1623.
- 7-methyl-3-oxo-octanoyl-ACP + proton + Nicotinamide adenine dinucleotide phosphate - reduced <=> 7-methyl-3-hydroxy-octanoyl-ACP + Nicotinamide adenine dinucleotide phosphate in the cytosol. 7-methyl-3-oxo-octanoyl-ACPNADP+ oxidoreductase (EC 1.1.1.100), encoded by ERR1204034.contigs.RAST.CDS.650 or ERR1204034.contigs.RAST.CDS.1619 or ERR1204034.contigs.RAST.CDS.367 or ERR1204034.contigs.RAST.CDS.1184.
- 7-methyl-3-hydroxy-octanoyl-ACP => 7-methyl-trans-oct-2-enoyl-ACP + Water in the cytosol. 7-methyl-3-hydroxy-octanoyl-ACP hydro-lyase (EC 4.2.1.59), no gene assigned.
- 7-methyl-trans-oct-2-enoyl-ACP + proton + Nicotinamide adenine dinucleotide - reduced => 7-methyl-octanoyl-ACP + Nicotinamide adenine dinucleotide in the cytosol. 7-methyl-trans-oct-2-enoyl-ACPNAD+ oxidoreductase (A-specific) (EC 1.3.1.9), no gene assigned.
- 7-methyl-octanoyl-ACP + proton + Malonyl-[acyl-carrier protein] => 9-methyl-3-oxo-decanoyl-ACP + acyl carrier protein + Carbon dioxide in the cytosol. 7-methyl-octanoyl-ACPmalonyl-[acyl-carrier-protein] C-acyltransferase (decarboxylating) (EC 2.3.1.41), encoded by ERR1204034.contigs.RAST.CDS.1623 and ERR1204034.contigs.RAST.CDS.1618.
- 9-methyl-3-oxo-decanoyl-ACP + proton + Nicotinamide adenine dinucleotide phosphate - reduced <=> 9-methyl-3-hydroxy-decanoyl-ACP + Nicotinamide adenine dinucleotide phosphate in the cytosol. 9-methyl-3-oxo-decanoyl-ACPNADP+ oxidoreductase (EC 1.1.1.100), encoded by ERR1204034.contigs.RAST.CDS.650 or ERR1204034.contigs.RAST.CDS.1619 or ERR1204034.contigs.RAST.CDS.367 or ERR1204034.contigs.RAST.CDS.1184.
- 9-methyl-3-hydroxy-decanoyl-ACP => 9-methyl-trans-dec-2-enoyl-ACP + Water in the cytosol. 9-methyl-3-hydroxy-decanoyl-ACP hydro-lyase (EC 4.2.1.59), no gene assigned.
- 9-methyl-trans-dec-2-enoyl-ACP + proton + Nicotinamide adenine dinucleotide - reduced => 9-methyl-decanoyl-ACP + Nicotinamide adenine dinucleotide in the cytosol. 9-methyl-trans-dec-2-enoyl-ACPNAD+ oxidoreductase (A-specific) (EC 1.3.1.9), no gene assigned.
- 9-methyl-decanoyl-ACP + proton + Malonyl-[acyl-carrier protein] => 11-methyl-3-oxo-dodecanoyl-ACP + acyl carrier protein + Carbon dioxide in the cytosol. 9-methyl-decanoyl-ACPmalonyl-[acyl-carrier-protein] C-acyltransferase (decarboxylating) (EC 2.3.1.41), encoded by ERR1204034.contigs.RAST.CDS.1623 and ERR1204034.contigs.RAST.CDS.1618.
- 11-methyl-3-oxo-dodecanoyl-ACP + proton + Nicotinamide adenine dinucleotide phosphate - reduced <=> 11-methyl-3-hydroxy-dodecanoyl-ACP + Nicotinamide adenine dinucleotide phosphate in the cytosol. 11-methyl-3-oxo-dodecanoyl-ACPNADP+ oxidoreductase (EC 1.1.1.100), encoded by ERR1204034.contigs.RAST.CDS.650 or ERR1204034.contigs.RAST.CDS.1619 or ERR1204034.contigs.RAST.CDS.367 or ERR1204034.contigs.RAST.CDS.1184.
- 11-methyl-3-hydroxy-dodecanoyl-ACP => 11-methyl-trans-dodec-2-enoyl-ACP + Water in the cytosol. 11-methyl-3-hydroxy-dodecanoyl-ACP hydro-lyase (EC 4.2.1.59), no gene assigned.
- 11-methyl-trans-dodec-2-enoyl-ACP + proton + Nicotinamide adenine dinucleotide - reduced => 11-methyl-dodecanoyl-ACP + Nicotinamide adenine dinucleotide in the cytosol. 11-methyl-trans-dodec-2-enoyl-ACPNAD+ oxidoreductase (A-specific) (EC 1.3.1.9), no gene assigned.
- 11-methyl-dodecanoyl-ACP + proton + Malonyl-[acyl-carrier protein] => 13-methyl-3-oxo-tetra-decanoyl-ACP + acyl carrier protein + Carbon dioxide in the cytosol. 11-methyl-dodecanoyl-ACPmalonyl-[acyl-carrier-protein] C-acyltransferase (decarboxylating) (EC 2.3.1.41), encoded by ERR1204034.contigs.RAST.CDS.1623 and ERR1204034.contigs.RAST.CDS.1618.
- 13-methyl-3-oxo-tetra-decanoyl-ACP + proton + Nicotinamide adenine dinucleotide phosphate - reduced <=> 13-methyl-3-hydroxy-tetra-decanoyl-ACP + Nicotinamide adenine dinucleotide phosphate in the cytosol. 13-methyl-3-oxo-tetra-decanoyl-ACPNADP+ oxidoreductase (EC 1.1.1.100), encoded by ERR1204034.contigs.RAST.CDS.1184 or ERR1204034.contigs.RAST.CDS.367 or ERR1204034.contigs.RAST.CDS.1619 or ERR1204034.contigs.RAST.CDS.650.
- 13-methyl-3-hydroxy-tetra-decanoyl-ACP => 13-methyl-trans-tetra-dec-2-enoyl-ACP + Water in the cytosol. 13-methyl-3-hydroxy-tetra-decanoyl-ACP hydro-lyase (EC 4.2.1.59), no gene assigned.
- 13-methyl-trans-tetra-dec-2-enoyl-ACP + proton + Nicotinamide adenine dinucleotide - reduced => 13-methyl-tetra-decanoyl-ACP + Nicotinamide adenine dinucleotide in the cytosol. 13-methyl-trans-tetra-dec-2-enoyl-ACPNAD+ oxidoreductase (A-specific) (EC 1.3.1.9), no gene assigned.
- 13-methyl-tetra-decanoyl-ACP + proton + Malonyl-[acyl-carrier protein] => 15-methyl-3-oxo-hexa-decanoyl-ACP + acyl carrier protein + Carbon dioxide in the cytosol. 13-methyl-tetra-decanoyl-ACPmalonyl-[acyl-carrier-protein] C-acyltransferase (decarboxylating) (EC 2.3.1.41), encoded by ERR1204034.contigs.RAST.CDS.1618 and ERR1204034.contigs.RAST.CDS.1623.
- 15-methyl-3-oxo-hexa-decanoyl-ACP + proton + Nicotinamide adenine dinucleotide phosphate - reduced <=> 15-methyl-3-hydroxy-hexa-decanoyl-ACP + Nicotinamide adenine dinucleotide phosphate in the cytosol. 15-methyl-3-oxo-hexa-decanoyl-ACPNADP+ oxidoreductase (EC 1.1.1.100), encoded by ERR1204034.contigs.RAST.CDS.367 or ERR1204034.contigs.RAST.CDS.1184 or ERR1204034.contigs.RAST.CDS.650 or ERR1204034.contigs.RAST.CDS.1619.
- 15-methyl-3-hydroxy-hexa-decanoyl-ACP => 15-methyl-trans-hexa-dec-2-enoyl-ACP + Water in the cytosol. 15-methyl-3-hydroxy-hexa-decanoyl-ACP hydro-lyase (EC 4.2.1.59), no gene assigned.
- 15-methyl-trans-hexa-dec-2-enoyl-ACP + proton + Nicotinamide adenine dinucleotide - reduced => 15-methyl-hexa-decanoyl-ACP + Nicotinamide adenine dinucleotide in the cytosol. 15-methyl-trans-hexa-dec-2-enoyl-ACPNAD+ oxidoreductase (A-specific) (EC 1.3.1.9), no gene assigned.
- 2-methylbutanoyl-ACP,2-methylbutyryl-ACP + proton + Malonyl-[acyl-carrier protein] => 4-methyl-3-oxo-hexanoyl-ACP + acyl carrier protein + Carbon dioxide in the cytosol. 4-methyl-3-oxo-hexanoyl-ACPmalonyl-[acyl-carrier-protein] C-acyltransferase (decarboxylating) (EC 2.3.1.41), encoded by ERR1204034.contigs.RAST.CDS.1618 and ERR1204034.contigs.RAST.CDS.1623.
- 4-methyl-3-oxo-hexanoyl-ACP + proton + Nicotinamide adenine dinucleotide phosphate - reduced <=> 4-methyl-3-hydroxy-hexanoyl-ACP + Nicotinamide adenine dinucleotide phosphate in the cytosol. 4-methyl-3-oxo-hexanoyl-ACPNADP+ oxidoreductase (EC 1.1.1.100), encoded by ERR1204034.contigs.RAST.CDS.1184 or ERR1204034.contigs.RAST.CDS.367 or ERR1204034.contigs.RAST.CDS.1619 or ERR1204034.contigs.RAST.CDS.650.
- 4-methyl-3-hydroxy-hexanoyl-ACP => 4-methyl-trans-hex-2-enoyl-ACP + Water in the cytosol. 4-methyl-3-hydroxy-hexanoyl-ACP hydro-lyase (EC 4.2.1.59), no gene assigned.
- 4-methyl-trans-hex-2-enoyl-ACP + proton + Nicotinamide adenine dinucleotide - reduced => 4-methyl-hexanoyl-ACP + Nicotinamide adenine dinucleotide in the cytosol. 4-methyl-trans-hex-2-enoyl-ACPNAD+ oxidoreductase (A-specific) (EC 1.3.1.9), no gene assigned.
- 4-methyl-hexanoyl-ACP + proton + Malonyl-[acyl-carrier protein] => 6-methyl-3-oxo-octanoyl-ACP + acyl carrier protein + Carbon dioxide in the cytosol. 4-methyl-hexanoyl-ACPmalonyl-[acyl-carrier-protein] C-acyltransferase (decarboxylating) (EC 2.3.1.41), encoded by ERR1204034.contigs.RAST.CDS.1623 and ERR1204034.contigs.RAST.CDS.1618.
- 6-methyl-3-oxo-octanoyl-ACP + proton + Nicotinamide adenine dinucleotide phosphate - reduced <=> 6-methyl-3-hydroxy-octanoyl-ACP + Nicotinamide adenine dinucleotide phosphate in the cytosol. 6-methyl-3-oxo-octanoyl-ACPNADP+ oxidoreductase (EC 1.1.1.100), encoded by ERR1204034.contigs.RAST.CDS.1619 or ERR1204034.contigs.RAST.CDS.650 or ERR1204034.contigs.RAST.CDS.1184 or ERR1204034.contigs.RAST.CDS.367.
- 6-methyl-3-hydroxy-octanoyl-ACP => 6-methyl-trans-oct-2-enoyl-ACP + Water in the cytosol. 6-methyl-3-hydroxy-octanoyl-ACP hydro-lyase (EC 4.2.1.59), no gene assigned.
- 6-methyl-trans-oct-2-enoyl-ACP + proton + Nicotinamide adenine dinucleotide - reduced => 6-methyl-octanoyl-ACP + Nicotinamide adenine dinucleotide in the cytosol. 6-methyl-trans-oct-2-enoyl-ACPNAD+ oxidoreductase (A-specific) (EC 1.3.1.9), no gene assigned.
- 6-methyl-octanoyl-ACP + proton + Malonyl-[acyl-carrier protein] => 8-methyl-3-oxo-decanoyl-ACP + acyl carrier protein + Carbon dioxide in the cytosol. 6-methyl-octanoyl-ACPmalonyl-[acyl-carrier-protein] C-acyltransferase (decarboxylating) (EC 2.3.1.41), encoded by ERR1204034.contigs.RAST.CDS.1623 and ERR1204034.contigs.RAST.CDS.1618.
- 8-methyl-3-oxo-decanoyl-ACP + proton + Nicotinamide adenine dinucleotide phosphate - reduced <=> 8-methyl-3-hydroxy-decanoyl-ACP + Nicotinamide adenine dinucleotide phosphate in the cytosol. 8-methyl-3-oxo-decanoyl-ACPNADP+ oxidoreductase (EC 1.1.1.100), encoded by ERR1204034.contigs.RAST.CDS.650 or ERR1204034.contigs.RAST.CDS.1619 or ERR1204034.contigs.RAST.CDS.367 or ERR1204034.contigs.RAST.CDS.1184.
- 8-methyl-3-hydroxy-decanoyl-ACP => 8-methyl-trans-dec-2-enoyl-ACP + Water in the cytosol. 8-methyl-3-hydroxy-decanoyl-ACP hydro-lyase (EC 4.2.1.59), no gene assigned.
- 8-methyl-trans-dec-2-enoyl-ACP + proton + Nicotinamide adenine dinucleotide - reduced => 8-methyl-decanoyl-ACP + Nicotinamide adenine dinucleotide in the cytosol. 8-methyl-trans-dec-2-enoyl-ACPNAD+ oxidoreductase (A-specific) (EC 1.3.1.9), no gene assigned.
- 8-methyl-decanoyl-ACP + proton + Malonyl-[acyl-carrier protein] => 10-methyl-3-oxo-dodecanoyl-ACP + acyl carrier protein + Carbon dioxide in the cytosol. 8-methyl-decanoyl-ACPmalonyl-[acyl-carrier-protein] C-acyltransferase (decarboxylating) (EC 2.3.1.41), encoded by ERR1204034.contigs.RAST.CDS.1623 and ERR1204034.contigs.RAST.CDS.1618.
- 10-methyl-3-oxo-dodecanoyl-ACP + proton + Nicotinamide adenine dinucleotide phosphate - reduced <=> 10-methyl-3-hydroxy-dodecanoyl-ACP + Nicotinamide adenine dinucleotide phosphate in the cytosol. 10-methyl-3-oxo-dodecanoyl-ACPNADP+ oxidoreductase (EC 1.1.1.100), encoded by ERR1204034.contigs.RAST.CDS.650 or ERR1204034.contigs.RAST.CDS.1619 or ERR1204034.contigs.RAST.CDS.367 or ERR1204034.contigs.RAST.CDS.1184.
- 10-methyl-3-hydroxy-dodecanoyl-ACP => 10-methyl-trans-dodec-2-enoyl-ACP + Water in the cytosol. 10-methyl-3-hydroxy-dodecanoyl-ACP hydro-lyase (EC 4.2.1.59), no gene assigned.
- 10-methyl-trans-dodec-2-enoyl-ACP + proton + Nicotinamide adenine dinucleotide - reduced => 10-methyl-dodecanoyl-ACP + Nicotinamide adenine dinucleotide in the cytosol. 10-methyl-trans-dodec-2-enoyl-ACPNAD+ oxidoreductase (A-specific) (EC 1.3.1.9), no gene assigned.
- 10-methyl-dodecanoyl-ACP + proton + Malonyl-[acyl-carrier protein] => 12-methyl-3-oxo-tetra-decanoyl-ACP + acyl carrier protein + Carbon dioxide in the cytosol. 10-methyl-dodecanoyl-ACPmalonyl-[acyl-carrier-protein] C-acyltransferase (decarboxylating) (EC 2.3.1.41), encoded by ERR1204034.contigs.RAST.CDS.1623 and ERR1204034.contigs.RAST.CDS.1618.
- 12-methyl-3-oxo-tetra-decanoyl-ACP + proton + Nicotinamide adenine dinucleotide phosphate - reduced <=> 12-methyl-3-hydroxy-tetra-decanoyl-ACP + Nicotinamide adenine dinucleotide phosphate in the cytosol. 12-methyl-3-oxo-tetra-decanoyl-ACPNADP+ oxidoreductase (EC 1.1.1.100), encoded by ERR1204034.contigs.RAST.CDS.367 or ERR1204034.contigs.RAST.CDS.1184 or ERR1204034.contigs.RAST.CDS.650 or ERR1204034.contigs.RAST.CDS.1619.
- 12-methyl-3-hydroxy-tetra-decanoyl-ACP => 12-methyl-trans-tetra-dec-2-enoyl-ACP + Water in the cytosol. 12-methyl-3-hydroxy-tetra-decanoyl-ACP hydro-lyase (EC 4.2.1.59), no gene assigned.
- 12-methyl-trans-tetra-dec-2-enoyl-ACP + proton + Nicotinamide adenine dinucleotide - reduced => 12-methyl-tetra-decanoyl-ACP + Nicotinamide adenine dinucleotide in the cytosol. 12-methyl-trans-tetra-dec-2-enoyl-ACPNAD+ oxidoreductase (A-specific) (EC 1.3.1.9), no gene assigned.
- 12-methyl-tetra-decanoyl-ACP + proton + Malonyl-[acyl-carrier protein] => 14-methyl-3-oxo-hexa-decanoyl-ACP + acyl carrier protein + Carbon dioxide in the cytosol. 12-methyl-tetra-decanoyl-ACPmalonyl-[acyl-carrier-protein] C-acyltransferase (decarboxylating) (EC 2.3.1.41), encoded by ERR1204034.contigs.RAST.CDS.1618 and ERR1204034.contigs.RAST.CDS.1623.
- 14-methyl-3-oxo-hexa-decanoyl-ACP + proton + Nicotinamide adenine dinucleotide phosphate - reduced <=> 14-methyl-3-hydroxy-hexa-decanoyl-ACP + Nicotinamide adenine dinucleotide phosphate in the cytosol. 14-methyl-3-oxo-hexa-decanoyl-ACPNADP+ oxidoreductase (EC 1.1.1.100), encoded by ERR1204034.contigs.RAST.CDS.1619 or ERR1204034.contigs.RAST.CDS.650 or ERR1204034.contigs.RAST.CDS.1184 or ERR1204034.contigs.RAST.CDS.367.
- 14-methyl-3-hydroxy-hexa-decanoyl-ACP => 14-methyl-trans-hexa-dec-2-enoyl-ACP + Water in the cytosol. 14-methyl-3-hydroxy-hexa-decanoyl-ACP hydro-lyase (EC 4.2.1.59), no gene assigned.
- 14-methyl-trans-hexa-dec-2-enoyl-ACP + proton + Nicotinamide adenine dinucleotide - reduced => 14-methyl-hexa-decanoyl-ACP + Nicotinamide adenine dinucleotide in the cytosol. 14-methyl-trans-hexa-dec-2-enoyl-ACPNAD+ oxidoreductase (A-specific) (EC 1.3.1.9), no gene assigned.
- 4-methyl-pentanoyl-ACP + proton + Malonyl-[acyl-carrier protein] => 6-methyl-3-oxo-heptanoyl-ACP + acyl carrier protein + Carbon dioxide in the cytosol. 4-methyl-pentanoyl-ACPmalonyl-[acyl-carrier-protein] C-acyltransferase (decarboxylating) (EC 2.3.1.41), encoded by ERR1204034.contigs.RAST.CDS.1618 and ERR1204034.contigs.RAST.CDS.1623.
- 6-methyl-3-oxo-heptanoyl-ACP + proton + Nicotinamide adenine dinucleotide phosphate - reduced <=> 6-methyl-3-hydroxy-heptanoyl-ACP + Nicotinamide adenine dinucleotide phosphate in the cytosol. 6-methyl-3-oxo-heptanoyl-ACPNADP+ oxidoreductase (EC 1.1.1.100), encoded by ERR1204034.contigs.RAST.CDS.650 or ERR1204034.contigs.RAST.CDS.1619 or ERR1204034.contigs.RAST.CDS.367 or ERR1204034.contigs.RAST.CDS.1184.
- 6-methyl-heptanoyl-ACP + proton + Malonyl-[acyl-carrier protein] => 8-methyl-3-oxo-nonanoyl-ACP + acyl carrier protein + Carbon dioxide in the cytosol. 6-methyl-heptanoyl-ACPmalonyl-[acyl-carrier-protein] C-acyltransferase (decarboxylating) (EC 2.3.1.41), encoded by ERR1204034.contigs.RAST.CDS.1618 and ERR1204034.contigs.RAST.CDS.1623.
- 8-methyl-3-oxo-nonanoyl-ACP + proton + Nicotinamide adenine dinucleotide phosphate - reduced <=> 8-methyl-3-hydroxy-nonanoyl-ACP + Nicotinamide adenine dinucleotide phosphate in the cytosol. 8-methyl-3-oxo-nonanoyl-ACPNADP+ oxidoreductase (EC 1.1.1.100), encoded by ERR1204034.contigs.RAST.CDS.367 or ERR1204034.contigs.RAST.CDS.1184 or ERR1204034.contigs.RAST.CDS.650 or ERR1204034.contigs.RAST.CDS.1619.
- 8-methyl-nonanoyl-ACP + proton + Malonyl-[acyl-carrier protein] => 10-methyl-3-oxo-undecanoyl-ACP + acyl carrier protein + Carbon dioxide in the cytosol. 8-methyl-nonanoyl-ACPmalonyl-[acyl-carrier-protein] C-acyltransferase (decarboxylating) (EC 2.3.1.41), encoded by ERR1204034.contigs.RAST.CDS.1618 and ERR1204034.contigs.RAST.CDS.1623.
- 10-methyl-3-oxo-undecanoyl-ACP + proton + Nicotinamide adenine dinucleotide phosphate - reduced <=> 10-methyl-3-hydroxy-undecanoyl-ACP + Nicotinamide adenine dinucleotide phosphate in the cytosol. 10-methyl-3-oxo-undecanoyl-ACPNADP+ oxidoreductase (EC 1.1.1.100), encoded by ERR1204034.contigs.RAST.CDS.1184 or ERR1204034.contigs.RAST.CDS.367 or ERR1204034.contigs.RAST.CDS.1619 or ERR1204034.contigs.RAST.CDS.650.
- Acetyl-ACP + proton + Malonyl-[acyl-carrier protein] => acyl carrier protein + Acetoacetyl-ACP + Carbon dioxide in the cytosol. beta-ketoacyl-ACP synthase (EC 2.3.1.41), encoded by ERR1204034.contigs.RAST.CDS.1618 and ERR1204034.contigs.RAST.CDS.1623.
- Acetoacetyl-ACP + proton + Nicotinamide adenine dinucleotide phosphate - reduced <=> (3R)-3-Hydroxyacyl-[acyl-carrier protein] + Nicotinamide adenine dinucleotide phosphate in the cytosol. 3-oxoacyl-[acyl-carrier-protein] reductase (n-C4:0) (EC 1.1.1.100), encoded by ERR1204034.contigs.RAST.CDS.1619 or ERR1204034.contigs.RAST.CDS.650 or ERR1204034.contigs.RAST.CDS.1184 or ERR1204034.contigs.RAST.CDS.367.
- (3R)-3-Hydroxyacyl-[acyl-carrier protein] => But-2-enoyl-[acyl-carrier protein] + Water in the cytosol. 3-hydroxyacyl-[acyl-carrier-protein] dehydratase (n-C4:0) (EC 4.2.1.59), no gene assigned.
- But-2-enoyl-[acyl-carrier protein] + proton + Nicotinamide adenine dinucleotide - reduced => Butyryl-ACP (n-C4:0ACP) + Nicotinamide adenine dinucleotide in the cytosol. enoyl-[acyl-carrier-protein] reductase (NADH) (n-C4:0) (EC 1.3.1.9), no gene assigned.
- Butyryl-ACP (n-C4:0ACP) + proton + Malonyl-[acyl-carrier protein] => 3-Oxohexanoyl-[acyl-carrier protein] + acyl carrier protein + Carbon dioxide in the cytosol. 3-oxoacyl-[acyl-carrier-protein] synthase (n-C6:0) (EC 2.3.1.41), encoded by ERR1204034.contigs.RAST.CDS.1623 and ERR1204034.contigs.RAST.CDS.1618.
- 3-Oxohexanoyl-[acyl-carrier protein] + proton + Nicotinamide adenine dinucleotide phosphate - reduced <=> (R)-3-Hydroxyhexanoyl-[acyl-carrier protein] + Nicotinamide adenine dinucleotide phosphate in the cytosol. 3-oxoacyl-[acyl-carrier-protein] reductase (n-C6:0) (EC 1.1.1.100), encoded by ERR1204034.contigs.RAST.CDS.1184 or ERR1204034.contigs.RAST.CDS.367 or ERR1204034.contigs.RAST.CDS.1619 or ERR1204034.contigs.RAST.CDS.650.
- (R)-3-Hydroxyhexanoyl-[acyl-carrier protein] => Water + trans-Hex-2-enoyl-[acyl-carrier protein] in the cytosol. 3-hydroxyacyl-[acyl-carrier-protein] dehydratase (n-C6:0) (EC 4.2.1.59), no gene assigned.
- proton + Nicotinamide adenine dinucleotide - reduced + trans-Hex-2-enoyl-[acyl-carrier protein] => Hexanoyl-ACP (n-C6:0ACP) + Nicotinamide adenine dinucleotide in the cytosol. enoyl-[acyl-carrier-protein] reductase (NADH) (n-C6:0) (EC 1.3.1.9), no gene assigned.
- proton + Hexanoyl-ACP (n-C6:0ACP) + Malonyl-[acyl-carrier protein] => 3-Oxooctanoyl-[acyl-carrier protein] + acyl carrier protein + Carbon dioxide in the cytosol. 3-oxoacyl-[acyl-carrier-protein] synthase (n-C8:0) (EC 2.3.1.41), encoded by ERR1204034.contigs.RAST.CDS.1623 and ERR1204034.contigs.RAST.CDS.1618.
- 3-Oxooctanoyl-[acyl-carrier protein] + proton + Nicotinamide adenine dinucleotide phosphate - reduced <=> (R)-3-Hydroxyoctanoyl-[acyl-carrier protein] + Nicotinamide adenine dinucleotide phosphate in the cytosol. 3-oxoacyl-[acyl-carrier-protein] reductase (n-C8:0) (EC 1.1.1.100), encoded by ERR1204034.contigs.RAST.CDS.1619 or ERR1204034.contigs.RAST.CDS.650 or ERR1204034.contigs.RAST.CDS.1184 or ERR1204034.contigs.RAST.CDS.367.
- (R)-3-Hydroxyoctanoyl-[acyl-carrier protein] => Water + trans-Oct-2-enoyl-[acyl-carrier protein] in the cytosol. 3-hydroxyacyl-[acyl-carrier-protein] dehydratase (n-C8:0) (EC 4.2.1.59), no gene assigned.
- proton + Nicotinamide adenine dinucleotide - reduced + trans-Oct-2-enoyl-[acyl-carrier protein] => Nicotinamide adenine dinucleotide + Octanoyl-ACP (n-C8:0ACP) in the cytosol. enoyl-[acyl-carrier-protein] reductase (NADH) (n-C8:0) (EC 1.3.1.9), no gene assigned.
- proton + Malonyl-[acyl-carrier protein] + Octanoyl-ACP (n-C8:0ACP) => 3-Oxodecanoyl-[acyl-carrier protein] + acyl carrier protein + Carbon dioxide in the cytosol. 3-oxoacyl-[acyl-carrier-protein] synthase (n-C10:0) (EC 2.3.1.41), encoded by ERR1204034.contigs.RAST.CDS.1623 and ERR1204034.contigs.RAST.CDS.1618.
- 3-Oxodecanoyl-[acyl-carrier protein] + proton + Nicotinamide adenine dinucleotide phosphate - reduced <=> (R)-3-Hydroxydecanoyl-[acyl-carrier protein] + Nicotinamide adenine dinucleotide phosphate in the cytosol. 3-oxoacyl-[acyl-carrier-protein] reductase (n-C10:0) (EC 1.1.1.100), encoded by ERR1204034.contigs.RAST.CDS.1184 or ERR1204034.contigs.RAST.CDS.367 or ERR1204034.contigs.RAST.CDS.1619 or ERR1204034.contigs.RAST.CDS.650.
- (R)-3-Hydroxydecanoyl-[acyl-carrier protein] => Water + trans-Dec-2-enoyl-[acyl-carrier protein] in the cytosol. 3-hydroxyacyl-[acyl-carrier-protein] dehydratase (n-C10:0) (EC 4.2.1.59), no gene assigned.
- proton + Nicotinamide adenine dinucleotide - reduced + trans-Dec-2-enoyl-[acyl-carrier protein] => Decanoyl-ACP (n-C10:0ACP) + Nicotinamide adenine dinucleotide in the cytosol. enoyl-[acyl-carrier-protein] reductase (NADH) (n-C10:0) (EC 1.3.1.9), no gene assigned.
- Decanoyl-ACP (n-C10:0ACP) + proton + Malonyl-[acyl-carrier protein] => 3-Oxododecanoyl-[acyl-carrier protein] + acyl carrier protein + Carbon dioxide in the cytosol. 3-oxoacyl-[acyl-carrier-protein] synthase (n-C12:0) (EC 2.3.1.41), encoded by ERR1204034.contigs.RAST.CDS.1618 and ERR1204034.contigs.RAST.CDS.1623.
- 3-Oxododecanoyl-[acyl-carrier protein] + proton + Nicotinamide adenine dinucleotide phosphate - reduced <=> (R)-3-Hydroxydodecanoyl-[acyl-carrier protein] + Nicotinamide adenine dinucleotide phosphate in the cytosol. 3-oxoacyl-[acyl-carrier-protein] reductase (n-C12:0) (EC 1.1.1.100), encoded by ERR1204034.contigs.RAST.CDS.650 or ERR1204034.contigs.RAST.CDS.1619 or ERR1204034.contigs.RAST.CDS.367 or ERR1204034.contigs.RAST.CDS.1184.
- (R)-3-Hydroxydodecanoyl-[acyl-carrier protein] => Water + trans-Dodec-2-enoyl-[acyl-carrier protein] in the cytosol. 3-hydroxyacyl-[acyl-carrier-protein] dehydratase (n-C12:0) (EC 4.2.1.59), no gene assigned.
- proton + Nicotinamide adenine dinucleotide - reduced + trans-Dodec-2-enoyl-[acyl-carrier protein] => Dodecanoyl-ACP (n-C12:0ACP) + Nicotinamide adenine dinucleotide in the cytosol. enoyl-[acyl-carrier-protein] reductase (NADH) (n-C12:0) (EC 1.3.1.9), no gene assigned.
- Dodecanoyl-ACP (n-C12:0ACP) + proton + Malonyl-[acyl-carrier protein] => 3-Oxotetradecanoyl-[acyl-carrier protein] + acyl carrier protein + Carbon dioxide in the cytosol. 3-oxoacyl-[acyl-carrier-protein] synthase (n-C14:0) (EC 2.3.1.41), encoded by ERR1204034.contigs.RAST.CDS.1618 and ERR1204034.contigs.RAST.CDS.1623.
- 3-Oxotetradecanoyl-[acyl-carrier protein] + proton + Nicotinamide adenine dinucleotide phosphate - reduced <=> (R)-3-Hydroxytetradecanoyl-[acyl-carrier protein] + Nicotinamide adenine dinucleotide phosphate in the cytosol. 3-oxoacyl-[acyl-carrier-protein] reductase (n-C14:0) (EC 1.1.1.100), encoded by ERR1204034.contigs.RAST.CDS.1184 or ERR1204034.contigs.RAST.CDS.367 or ERR1204034.contigs.RAST.CDS.1619 or ERR1204034.contigs.RAST.CDS.650.
- (R)-3-Hydroxytetradecanoyl-[acyl-carrier protein] => Water + trans-Tetradec-2-enoyl-[acyl-carrier protein] in the cytosol. 3-hydroxyacyl-[acyl-carrier-protein] dehydratase (n-C14:0) (EC 4.2.1.59), no gene assigned.
- proton + Nicotinamide adenine dinucleotide - reduced + trans-Tetradec-2-enoyl-[acyl-carrier protein] => Myristoyl-ACP (n-C14:0ACP) + Nicotinamide adenine dinucleotide in the cytosol. enoyl-[acyl-carrier-protein] reductase (NADH) (n-C14:0) (EC 1.3.1.9), no gene assigned.
- proton + Malonyl-[acyl-carrier protein] + Myristoyl-ACP (n-C14:0ACP) => 3-Oxohexadecanoyl-[acyl-carrier protein] + acyl carrier protein + Carbon dioxide in the cytosol. 3-oxoacyl-[acyl-carrier-protein] synthase (n-C16:0) (EC 2.3.1.41), encoded by ERR1204034.contigs.RAST.CDS.1623 and ERR1204034.contigs.RAST.CDS.1618.
- 3-Oxohexadecanoyl-[acyl-carrier protein] + proton + Nicotinamide adenine dinucleotide phosphate - reduced <=> R-3-hydroxypalmitoyl-[acyl-carrier protein] + Nicotinamide adenine dinucleotide phosphate in the cytosol. 3-oxoacyl-[acyl-carrier-protein] reductase (n-C16:0) (EC 1.1.1.100), encoded by ERR1204034.contigs.RAST.CDS.367 or ERR1204034.contigs.RAST.CDS.1184 or ERR1204034.contigs.RAST.CDS.650 or ERR1204034.contigs.RAST.CDS.1619.
- R-3-hydroxypalmitoyl-[acyl-carrier protein] => Water + trans-Hexadec-2-enoyl-[acyl-carrier protein] in the cytosol. 3-hydroxyacyl-[acyl-carrier-protein] dehydratase (n-C16:0) (EC 4.2.1.59), no gene assigned.
- proton + Nicotinamide adenine dinucleotide - reduced + trans-Hexadec-2-enoyl-[acyl-carrier protein] => Nicotinamide adenine dinucleotide + Palmitoyl-ACP (n-C16:0ACP) in the cytosol. enoyl-[acyl-carrier-protein] reductase (NADH) (n-C16:0) (EC 1.3.1.9), no gene assigned.
- proton + Malonyl-[acyl-carrier protein] + Palmitoyl-ACP (n-C16:0ACP) => 3-Oxooctadecanoyl-[acyl-carrier protein] + acyl carrier protein + Carbon dioxide in the cytosol. 3-oxoacyl-[acyl-carrier-protein] synthase (n-C18:0) (EC 2.3.1.41), encoded by ERR1204034.contigs.RAST.CDS.1623 and ERR1204034.contigs.RAST.CDS.1618.
- 3-Oxooctadecanoyl-[acyl-carrier protein] + proton + Nicotinamide adenine dinucleotide phosphate - reduced <=> (R)-3-Hydroxyoctadecanoyl-[acyl-carrier protein] + Nicotinamide adenine dinucleotide phosphate in the cytosol. 3-oxoacyl-[acyl-carrier-protein] reductase (n-C18:0) (EC 1.1.1.100), encoded by ERR1204034.contigs.RAST.CDS.1619 or ERR1204034.contigs.RAST.CDS.650 or ERR1204034.contigs.RAST.CDS.1184 or ERR1204034.contigs.RAST.CDS.367.
- (R)-3-Hydroxyoctadecanoyl-[acyl-carrier protein] => Water + trans-octadec-2-enoyl-[acyl-carrier protein] in the cytosol. 3-hydroxyacyl-[acyl-carrier-protein] dehydratase (n-C18:0) (EC 4.2.1.59), no gene assigned.
- proton + Nicotinamide adenine dinucleotide - reduced + trans-octadec-2-enoyl-[acyl-carrier protein] => Nicotinamide adenine dinucleotide + Octadecanoyl-ACP (n-C18:0ACP) in the cytosol. enoyl-[acyl-carrier-protein] reductase (NADH) (n-C18:0) (EC 1.3.1.9), no gene assigned.

Genes: ERR1204034.contigs.RAST.CDS.1184, ERR1204034.contigs.RAST.CDS.367, ERR1204034.contigs.RAST.CDS.1619, ERR1204034.contigs.RAST.CDS.650, ERR1204034.contigs.RAST.CDS.1623, ERR1204034.contigs.RAST.CDS.1618